Nicotinate and nicotinamide metabolism in Pantoea conspicua
Subsystem of 472705.4 (emmamglass/ProbioticsAndWomensHealth), a genome-scale metabolic model of Pantoea conspicua. It holds 19 reactions and 33 genes.
The model file names no subsystems; reactions are grouped by the subsystem or pathway that their identifiers have in BiGG, VMH, KEGG or MetaCyc, so a group may be only a fragment of its pathway.
Gene identifiers with a prefix, such as nah:F5544_28270, appear to be sequence matches in KEGG and can belong to other species.

1. NAD diphosphatase (rxn38181_c), EC 3.6.1.22, 3.6.1.9
   H2O + NAD -> Nicotinamide ribonucleotide + AMP + 2 H+  (cytosol)
   Genes: nah:F5544_28270 or pva:Pvag_3475 or mpa:MAP_3299c or pagc:BEE12_02865

2. Atp:Nicotinamide-Nucleotide Adenylyltransferase, Nucleus (rxn35311_c), EC 2.7.7.1, 2.7.7.18
   ATP + Nicotinamide ribonucleotide <-> NAD + PPi  (cytosol)
   Genes: pagg:AL522_07190 or gdj:Gdia_1083 or pagc:BEE12_12265

3. ATP:N-ribosylnicotinamide 5'-phosphotransferase (rxn01671_c), EC 2.7.1.22
   ATP + N-Ribosylnicotinamide <-> ADP + H+ + Nicotinamide ribonucleotide  (cytosol)
   Genes: pagg:AL522_07190

4. Nicotinamide ribonucleotide phosphohydrolase (rxn30860_c), EC 3.1.3.5
   H2O + Nicotinamide ribonucleotide <-> Phosphate + N-Ribosylnicotinamide  (cytosol)
   Genes: pagc:BEE12_11800 or pagc:BEE12_02770 or pva:Pvag_0034 or bana:BARAN1_0251 or pagc:BEE12_05210

5. N-Ribosylnicotinamide:orthophosphate ribosyltransferase (rxn01646_c), EC 2.4.2.1
   N-Ribosylnicotinamide + Phosphate <-> Nicotinamide + H+ + Ribose 1-phosphate  (cytosol)
   Genes: pagc:BEE12_03585 or ols:Olsu_1422 or apv:Apar_0977

6. Nicotinamidase (rxn38280_c), EC 3.5.1.19, 3.5.1.4
   H2O + Nicotinamide <-> NH3 + Niacin  (cytosol)
   Genes: pdis:D8B20_09405 or pagc:BEE12_17685

7. Nicotinate D-ribonucleoside:orthophosphate ribosyltransferase (rxn01647_c), EC 2.4.2.1
   Nicotinate D-ribonucleoside + Phosphate <-> Niacin + H+ + Ribose 1-phosphate  (cytosol)
   Genes: pagc:BEE12_03585 or ols:Olsu_1422 or apv:Apar_0977

8. Nicotinate Phosphoribosyltransferase (rxn31946_c), EC 2.4.2.11
   PPi + Nicotinate ribonucleotide <-> PRPP + Niacin  (cytosol)
   Genes: aaxa:NCTC10138_01451 or pva:Pvag_0757

9. N-ribosylnicotinamide ribohydrolase (rxn15165_c), EC 3.2.2.-, 3.2.2.1
   H2O + N-Ribosylnicotinamide -> H+ + Nicotinamide + beta-D-Ribofuranose  (cytosol)
   Genes: pva:Pvag_3083 or ebi:EbC_05640

10. Nicotinamide-D-ribonucleotide amidohydrolase (rxn01669_c), EC 3.5.1.42
   H2O + Nicotinamide ribonucleotide <-> NH3 + Nicotinate ribonucleotide  (cytosol)
   Genes: panp:PSNIH2_18440 or saz:Sama_0252 or pva:Pvag_2405

11. Deamino-NAD+ nucleotidohydrolase (rxn02154_c), EC 3.6.1.22, 3.6.1.9
   H2O + Deamido-NAD <-> Nicotinate ribonucleotide + AMP + 2 H+  (cytosol)
   Genes: nah:F5544_28270 or pva:Pvag_3475 or mpa:MAP_3299c or pagc:BEE12_02865

12. Atp:Nicotinamide-Nucleotide Adenylyltransferase, Nucleus (rxn35310_c), EC 2.7.7.1, 2.7.7.18
   ATP + Nicotinate ribonucleotide -> PPi + Deamido-NAD  (cytosol)
   Genes: pagg:AL522_07190 or gdj:Gdia_1083 or pagc:BEE12_12265

13. Nad(+) Synthetase (rxn32216_c), EC 6.3.1.5, 6.3.5.1
   Deamido-NAD + ATP + NH3 -> NAD + PPi + AMP + 2 H+  (cytosol)
   Genes: pey:EE896_10760

14. Nad(+) Synthase (Glutamine-Hydrolysing) (rxn33083_c), EC 6.3.5.1
   H2O + ATP + L-Glutamine + Deamido-NAD -> NAD + PPi + AMP + L-Glutamate + 2 H+  (cytosol)
   Genes: lhk:LHK_01269

15. Nicotinate D-ribonucleotide phosphohydrolase (rxn02400_c), EC 3.1.3.5
   H2O + Nicotinate ribonucleotide -> Phosphate + Nicotinate D-ribonucleoside  (cytosol)
   Genes: pagc:BEE12_11800 or pagc:BEE12_02770 or pva:Pvag_0034 or bana:BARAN1_0251 or pagc:BEE12_05210

16. Nad(P)(+) Transhydrogenase (B-Specific) (rxn32580_c), EC 1.6.1.1, 1.6.1.2, 1.6.1.3
   NAD + NADPH <-> NADH + NADP  (cytosol)
   Genes: pva:Pvag_3127 or pagg:AL522_14350 or pagc:BEE12_17085

17. Rxnbwi-19.X (rxn38696_c), EC 2.7.1.23
   ATP + NAD <-> NADP + ADP + H+  (cytosol)
   Genes: pagc:BEE12_02280

18. L-Aspartate Oxidase (rxn20003_c), EC 1.4.3.16
   O2 + L-Aspartate -> H2O2 + Iminoaspartate  (cytosol)
   Genes: pva:Pvag_2322

19. Quinolinate Synthase (rxn20661_c), EC 2.5.1.72
   Iminoaspartate + Glycerone-phosphate -> Quinolinate + 2 H2O + Phosphate + H+  (cytosol)
   Genes: saga:M5M_19155 or pagg:AL522_10165